Organism: Rubrivivax albus. Proteins placed by automatic annotation (unreviewed entries).

Member: magnesium-protoporphyrin IX monomethyl ester (oxidative) cyclase (EC 1.14.13.81). Genes: acsF (ENE75_13360, A0A437JU83)
  Mg-protoporphyrin IX 13-monomethyl ester + 3 NADPH + 3 O2 + 2 H(+) = 3,8-divinyl protochlorophyllide a + 3 NADP(+) + 5 H2O [RHEA:33235]
Member: 3,8-divinyl protochlorophyllide a 8-vinyl-reductase (NADPH) (EC 1.3.1.75). Genes: ENE75_09940 (A0A3S3SDW5)
  protochlorophyllide a + NADP(+) = 3,8-divinyl protochlorophyllide a + NADPH + H(+) [RHEA:48884]

Pathway: chlorophyll biosynthesis (porphyrin-containing compound metabolism) in Rubrivivax albus.
